MapMan bin: Cytoskeleton organisation > actin and tubulin folding > post-CCT Tubulin folding pathway > TFC tubulin folding cofactors > cofactor (TFC-E)
Species: Brassica napus
Database: MapMan bin assignment (PLAZA 5.0)
Identifier: 20.3.3.1.5
Parent bin: Cytoskeleton organisation > actin and tubulin folding > post-CCT Tubulin folding pathway > TFC tubulin folding cofactors

Genes assigned to this bin (4):
A02p17310, C06p45600, C02p28970, A07p37730
